Xylan degradation in Trebonia kvetii

Class: Glycan degradation. Proteins placed by automatic annotation (unreviewed entries).

Other members. Genes: EAS64_27635 (A0A6P2BU29)
